Secondary metabolism > phenolics > p-coumaroyl-CoA biosynthesis > phenylalanine ammonia lyase activity > substrate(PAL) adaptor of regulatory SCF ubiquitin ligase (KFB-PAL)
Cucumis sativus, MapMan bin assignment (MapMan store resource 536)

Identifier: 9.2.1.1.2
Parent bin: Secondary metabolism > phenolics > p-coumaroyl-CoA biosynthesis > phenylalanine ammonia lyase activity

Genes assigned to this bin (3):
- csav3_3g038520
- csav3_4g023370
- csav3_7g005560
